Organism: Helicoverpa armigera. Proteins placed by automatic annotation (unreviewed entries).

Member: carnitine O-palmitoyltransferase (EC 2.3.1.21). Genes: HaOG205349 (B5X24_HaOG205349, A0A2W1BRW1)
  (R)-carnitine + hexadecanoyl-CoA = O-hexadecanoyl-(R)-carnitine + CoA [RHEA:12661]
Member. Genes: A0A291P163
  4,8-dimethylnonanoyl-CoA + (R)-carnitine = O-4,8-dimethylnonanoyl-(R)-carnitine + CoA [RHEA:44860]
Other members. Genes: HaOG210567 (B5X24_HaOG210567, A0A2W1BGJ6)

Pathway: fatty acid beta-oxidation (lipid metabolism) in Helicoverpa armigera.
